A KEGG organism pathway
Organism: Harmonia axyridis (harlequin ladybird) (Eukaryotes > Animals > Insects > Coleoptera)
Projected from a reference pathway through KEGG orthologs, so not all of it need apply to this organism.
Only part of this genome's gene assignments is listed here.

[Interactions and regulation (reference wiring, genes placed by orthology)]
  123681276 [CTNNB1] is linked to 123685164 [CTNNA]/123685215 [CTNNA]/123685774 [CTNNA] (relation type not given).
  Src64B activates 123670911 [CTTN] and 123673246 [PTK2].
  mys activates Ilk.
  Ilk phosphorylates 123681217 [PXN].
  123681217 [PXN] activates 123674045 [ACTB_G1].
  Crk activates 123681116 [DOCK1].
  123681116 [DOCK1] activates 123673985 [RAC1]/123676094 [RAC1].
  123678177 [WASL] activates Arp2 group (Arp2, Arp3, Arpc5, Arpc4, Arpc3A, Arpc1, Arpc2).
  Arp2 group activates 123674045 [ACTB_G1].
  123675152 [VCL] activates 123674045 [ACTB_G1].

[Genes]
  Pi3K92E (123680771): phosphatidylinositol-4,5-bisphosphate 3-kinase catalytic subunit alpha/beta/delta [K00922; EC 2.7.1.153]
  123681276: catenin beta 1 [K02105]
  123673985: ras-related protein Rac1 [K04392]
  123676094: ras-like GTP-binding protein RhoL [K04392]
  Crk (123686090): C-crk adapter molecule crk [K04438]
  Chc (123677076): clathrin heavy chain [K04646]
  123685164: catenin alpha-like [K05691]
  123685215: catenin alpha-like [K05691]
  123685774: catenin alpha isoform X1 [K05691]
  123674045: actin, muscle [K05692]
  123675152: vinculin [K05700]
  Src64B (123671960): tyrosine-protein kinase Src64B [K05704; EC 2.7.10.2]
  mys (123681270): integrin beta 1 [K05719]
  123673246: focal adhesion kinase 1-like isoform X1 [K05725; EC 2.7.10.2]
  Arpc5 (123677389): actin related protein 2/3 complex, subunit 5 [K05754]
  Arpc4 (123675172): actin related protein 2/3 complex, subunit 4 [K05755]
  Arpc3A (123675715): actin related protein 2/3 complex, subunit 3 [K05756]
  Arpc1 (123671911): actin related protein 2/3 complex, subunit 1A/1B [K05757]
  Arpc2 (123682045): actin related protein 2/3 complex, subunit 2 [K05758]
  123681217: paxillin [K05760]
  123670911: cortactin [K06106]
  Ilk (123673014): integrin-linked protein kinase [K06272; EC 2.7.11.1]
  123686009: SHC-transforming protein 1 [K06279]
  123681116: dedicator of cytokinesis protein 1 [K13708]
  123683858: septin 6/8/11 [K16939]
  123675132: septin 2 [K16942]
  Arp2 (123674113): actin-related protein 2 [K17260]
  Arp3 (123672850): actin-related protein 3 [K18584]
  123678177: neural Wiskott-Aldrich syndrome protein [K23612]

Name of this pathway: Bacterial invasion of epithelial cells - Harmonia axyridis (harlequin ladybird)
KEGG pathway haxr05100
Class: Human Diseases > Infectious disease: bacterial
